Pathway: Naphthalene degradation - Microcystis sp. MC19
KEGG pathway miq00626
Organism: Microcystis sp. MC19 (Prokaryotes > Bacteria > Cyanobacteriota > Microcystis)
The steps and any description are KEGG's general ones. This genome's genes are matched to them by orthology.
Only part of this genome's gene assignments is listed here.
Class: Metabolism > Xenobiotics biodegradation and metabolism

[Reactions]
- 1-Hydroxymethylnaphthalene => 1-Naphthaldehyde. 1-Hydroxymethylnaphthalene + NAD+ <=> 1-Naphthaldehyde + NADH + H+ (R06917, EC 1.1.1.1). Catalysed by S-(hydroxymethyl)glutathione dehydrogenase / alcohol dehydrogenase: B5D77_05265; acetaldehyde dehydrogenase / alcohol dehydrogenase: B5D77_06675.
- (2-Naphthyl)methanol => 2-Naphthaldehyde. (2-Naphthyl)methanol + NAD+ <=> 2-Naphthaldehyde + NADH + H+ (R06927, EC 1.1.1.1). Catalysed by S-(hydroxymethyl)glutathione dehydrogenase / alcohol dehydrogenase: B5D77_05265; acetaldehyde dehydrogenase / alcohol dehydrogenase: B5D77_06675.
